Tetrahydrofolate interconversion in Streptomyces zagrosensis

Class: One-carbon metabolism. Proteins placed by automatic annotation (unreviewed entries).

Member: glycine hydroxymethyltransferase (EC 2.1.2.1). Genes: glyA (FHS42_002819, A0A7W9Q8U6), glyA (FHS42_002951, A0A7W9UYN8)
  (6R)-5,10-methylene-5,6,7,8-tetrahydrofolate + glycine + H2O = (6S)-5,6,7,8-tetrahydrofolate + L-serine [RHEA:15481]
Member: methylenetetrahydrofolate reductase (NADH) (EC 1.5.1.54); methylenetetrahydrofolate reductase [NAD(P)H] (EC 1.5.1.20). Genes: FHS42_000481 (A0A7W9Q5B0)
  (6S)-5-methyl-5,6,7,8-tetrahydrofolate + NAD(+) = (6R)-5,10-methylene-5,6,7,8-tetrahydrofolate + NADH + H(+) [RHEA:19821]
Member: methylenetetrahydrofolate dehydrogenase (NADP(+)) (EC 1.5.1.5); methenyltetrahydrofolate cyclohydrolase (EC 3.5.4.9). Genes: folD (FHS42_001813, A0A7W9Q6Z3)
  (6R)-5,10-methylene-5,6,7,8-tetrahydrofolate + NADP(+) = (6R)-5,10-methenyltetrahydrofolate + NADPH [RHEA:22812]
  (6R)-5,10-methenyltetrahydrofolate + H2O = (6R)-10-formyltetrahydrofolate + H(+) [RHEA:23700]
